One subsystem of AGORA2 Lachnospiraceae nov ERR2230050, a genome-scale metabolic model of Lachnospiraceae nov ERR2230050, version 2.01: 4 reactions and 10 genes.
Reactions are grouped by the subsystem they have in other AGORA2 strains.

1. Acetoacetyl Coenzyme A:Acetate Coa-Transferase, EC 6.2.1.16
   Acetoacetate + ATP + CoA → Acetoacetyl-CoA + AMP + Diphosphate  (cytoplasm)
   Genes: (ERR2230050.contigs.RAST.CDS.738 or ERR2230050.contigs.RAST.CDS.3008 or ERR2230050.contigs.RAST.CDS.3391 or ERR2230050.contigs.RAST.CDS.3559) and unknown gene
   Rhea 16120; KEGG R01357; MetaNetX MNXR95136

2. 2-Oxobutanoate formate lyase, EC 2.3.1.54
   2-Oxobutanoate + CoA → Formate + Propanoyl-CoA  (cytoplasm)
   Genes: ERR2230050.contigs.RAST.CDS.2048 or ERR2230050.contigs.RAST.CDS.2085 or ERR2230050.contigs.RAST.CDS.2084 or ERR2230050.contigs.RAST.CDS.2099
   MetaNetX MNXR3938

3. Phosphate acetyltransferase, EC 2.3.1.8
   phosphate + Propanoyl-CoA → CoA + Propanoyl phosphate  (cytoplasm)
   Genes: ERR2230050.contigs.RAST.CDS.2060
   MetaNetX MNXR4501

4. Propionate kinase, EC 2.7.2.1
   ADP + Propanoyl phosphate ⇌ ATP + Propionate  (cytoplasm)
   Genes: ERR2230050.contigs.RAST.CDS.2059
   MetaNetX MNXR4375

Subsystem: Propanoate metabolism